Oxidative Phosphorylation in Humibacter albus DSM 18994
Subsystem of EMBL GEMs Humibacter albus DSM 18994, a genome-scale metabolic model of Humibacter albus DSM 18994. It holds 17 reactions and 19 genes.
The model file names no subsystems; reactions are grouped by the subsystem or pathway that their identifiers have in BiGG, VMH, KEGG or MetaCyc, so a group may be only a fragment of its pathway.

reaction | equation | compartment | EC | gene rule | PMID
Glucose dehydrogenase (ubiquinone-8 as acceptor) (periplasm) | Ubiquinone-8 [cytosol] + D-Glucose [periplasm] + H2O [periplasm] -> Ubiquinol-8 [cytosol] + D-Gluconate [periplasm] + H+ [periplasm] | several | - | WP_022900993.1 | -
L-Lactate dehydrogenase (ubiquinone) | L-Lactate + Ubiquinone-8 -> Pyruvate + Ubiquinol-8 | cytosol | 1.1.2.3 | WP_022899872.1 | -
Pyruvate oxidase | H2O + Pyruvate + Ubiquinone-8 -> Acetate + CO2 + Ubiquinol-8 | cytosol | - | WP_022899986.1 | -
NADH dehydrogenase (ubiquinone-8 ) | H+ + NADH + Ubiquinone-8 -> NAD+ + Ubiquinol-8 | cytosol | - | WP_022899527.1 or WP_022900543.1 | -
NADPH Quinone Reductase (Ubiquinone-8) | H+ + NADPH + Ubiquinone-8 -> NADP+ + Ubiquinol-8 | cytosol | - | WP_022900246.1 or WP_022901725.1 | -
Nitrate reductase (Ubiquinol-8) | 2 H+ [cytosol] + Nitrate [cytosol] + Ubiquinol-8 [cytosol] -> H2O [cytosol] + Nitrite [cytosol] + Ubiquinone-8 [cytosol] + 2 H+ [extracellular space] | several | - | WP_022901065.1 and WP_022901066.1 and WP_022901067.1 and WP_026940248.1 | -
QRr | H+ + NADPH + Ubiquinone -> NADP+ + Ubiquinol | cytosol | - | WP_022901725.1 | -
Thioredoxin reductase (NADPH) | H+ + NADPH + Oxidized thioredoxin -> NADP+ + Reduced thioredoxin | cytosol | 1.8.1.9 | WP_026940495.1 | -
Cytochrome b6/f complex periplasm | 2 H+ [cytosol] + Plastoquinol [periplasm] + 2 Ferricytochrome c6 [periplasm] -> 4 H+ [periplasm] + Plastoquinone [periplasm] + 2 Ferrocytochrome c6 [periplasm] | several | - | - | -
Cytochrome c oxidase, synechocystis (2 protons) | 4 H+ [cytosol] + 0.5 O2 [periplasm] + 2 Ferrocytochrome c6 [periplasm] -> 2 H+ [periplasm] + H2O [periplasm] + 2 Ferricytochrome c6 [periplasm] | several | - | - | -
CYO1a | 2 H+ [cytosol] + 2 Ferricytochrome c [cytosol] + Ubiquinol [cytosol] -> 2 H+ [extracellular space] + 2 Ferrocytochrome c C42H53FeN8O6S2 [cytosol] + Ubiquinone [cytosol] | several | - | WP_022899254.1 and WP_022899255.1 and WP_084485504.1 | -
CYO1b | 0.5 O2 + 2 Ferrocytochrome c C42H53FeN8O6S2 -> H2O + 2 Ferricytochrome c | cytosol | - | WP_022899250.1 and WP_022899251.1 and WP_022899256.1 and WP_026939820.1 | -
Dimethyl sulfoxide reductase (Demethylmenaquinol 8) | 2-Demethylmenaquinol 8 [cytosol] + Dimethyl sulfoxide [extracellular space] -> 2-Demethylmenaquinone 8 [cytosol] + Dimethyl sulfide [extracellular space] + H2O [extracellular space] | several | - | - | -
NADH dehydrogenase (demethylmenaquinone-8 & 0 protons) | 2-Demethylmenaquinone 8 + H+ + NADH -> 2-Demethylmenaquinol 8 + NAD+ | cytosol | - | WP_022899527.1 or WP_022900543.1 | -
L-Lactate dehydrogenase (menaquinone) | L-Lactate + Menaquinone 8 -> Menaquinol 8 + Pyruvate | cytosol | 1.1.2.3 | WP_022899872.1 | -
Nitrate reductase (Menaquinol-8) | 2 H+ [cytosol] + Menaquinol 8 [cytosol] + Nitrate [cytosol] -> H2O [cytosol] + Menaquinone 8 [cytosol] + Nitrite [cytosol] + 2 H+ [extracellular space] | several | - | WP_022901065.1 and WP_022901066.1 and WP_022901067.1 and WP_026940248.1 | -
NADH dehydrogenase (menaquinone-8 & 0 protons) | H+ + Menaquinone 8 + NADH -> Menaquinol 8 + NAD+ | cytosol | - | WP_022899527.1 or WP_022900543.1 | -

Genes: WP_022899254.1, WP_022899255.1, WP_084485504.1, WP_022899250.1, WP_022899251.1, WP_022899256.1, WP_026939820.1, WP_022900993.1, WP_022899872.1, WP_022899527.1, WP_022900543.1, WP_022900246.1, WP_022901725.1, WP_022901065.1, WP_022901066.1, WP_022901067.1, WP_026940248.1, WP_022899986.1, WP_026940495.1